AGORA2 Pseudomonas putida PC2: Nucleotide interconversion
Organism: Pseudomonas putida PC2
53 reactions and 31 genes.
Reactions are grouped by the subsystem they have in other AGORA2 strains.

reaction | equation | compartment | EC | gene rule | PMID
Adenylate Kinase | AMP + ATP <-> 2 ADP | cytoplasm | 2.7.4.3 | Pseudomonas_putida_PC2__.RAST.CDS.1637 | -
adenylate kinase (Inorganic triphosphate) | AMP + triphosphate(5-) <-> ADP + Diphosphate | cytoplasm | 2.7.4.3 | Pseudomonas_putida_PC2__.RAST.CDS.1637 | -
Adenylate Cyclase | ATP -> 3,5-cyclic AMP(1-) + Diphosphate | cytoplasm | 4.6.1.1 | Pseudomonas_putida_PC2__.RAST.CDS.283 or Pseudomonas_putida_PC2__.RAST.CDS.643 or Pseudomonas_putida_PC2__.RAST.CDS.283 or Pseudomonas_putida_PC2__.RAST.CDS.643 | -
ADPribose Diphosphatase | ADPribose + H2O -> AMP + 2 H+ + alpha-D-Ribose 5-phosphate | cytoplasm | 3.6.1.13 | Pseudomonas_putida_PC2__.RAST.CDS.5122 | -
Adenylosuccinate Synthase | L-aspartate + GTP + IMP -> N6-(1,2-Dicarboxyethyl)-AMP + GDP + 2 H+ + phosphate | cytoplasm | 6.3.4.4 | Pseudomonas_putida_PC2__.RAST.CDS.5091 | -
AMP nucleosidase | AMP + H2O -> Adenine + alpha-D-Ribose 5-phosphate | cytoplasm | 3.2.2.4 | Pseudomonas_putida_PC2__.RAST.CDS.1093 | -
Purine-Nucleoside Phosphorylase (Adenosine) | Adenosine + phosphate <-> Adenine + alpha-D-Ribose 1-phosphate | cytoplasm | 2.4.2.1 | Pseudomonas_putida_PC2__.RAST.CDS.244 | -
Purine-Nucleoside Phosphorylase (Xanthosine) | phosphate + xanthosine <-> alpha-D-Ribose 1-phosphate + Xanthine | cytoplasm | 2.4.2.-, 2.4.2.1 | Pseudomonas_putida_PC2__.RAST.CDS.244 | -
Ap4A hydrolase | P(1),P(4)-bis(5-adenosyl) tetraphosphate(4-) + H2O -> 2 ADP + 2 H+ | cytoplasm | 3.6.1.41 | Pseudomonas_putida_PC2__.RAST.CDS.882 | -
3, 5-Bisphosphate Nucleotidase | H2O + adenosine 3,5-bismonophosphate(4-) -> AMP + phosphate | cytoplasm | 3.1.3.7, 3.1.3.97 | Pseudomonas_putida_PC2__.RAST.CDS.733 | -
Cytidylate Kinase (CMP) | ATP + CMP <-> ADP + CDP | cytoplasm | 2.7.4.14, 2.7.4.25 | Pseudomonas_putida_PC2__.RAST.CDS.4248 | -
Nucleoside-Diphosphate Kinase (ATP:CDP) | ATP + CDP <-> ADP + CTP | cytoplasm | 2.7.4.6 | Pseudomonas_putida_PC2__.RAST.CDS.4740 | -
dCTP deaminase | CTP + H2O + H+ -> Ammonium + UTP | cytoplasm | 3.5.4.13 | Pseudomonas_putida_PC2__.RAST.CDS.1733 | -
CTP Synthase (NH3) | ATP + Ammonium + UTP -> ADP + CTP + 2 H+ + phosphate | cytoplasm | 6.3.4.2 | Pseudomonas_putida_PC2__.RAST.CDS.4471 | -
Nucleoside-Diphosphate Kinase (ATP:UDP) | ATP + UDP <-> ADP + UTP | cytoplasm | 2.7.4.6 | Pseudomonas_putida_PC2__.RAST.CDS.4740 | -
Ribonucleoside-Diphosphate Reductase (CDP) | CDP + Reduced thioredoxin -> dCDP + H2O + Oxidized thioredoxin | cytoplasm | 1.17.4.1 | Pseudomonas_putida_PC2__.RAST.CDS.1816 or Pseudomonas_putida_PC2__.RAST.CDS.1818 | -
Cytidylate Kinase (dCMP) | ATP + dCMP <-> ADP + dCDP | cytoplasm | 2.7.4.13, 2.7.4.14, 2.7.4.25 | Pseudomonas_putida_PC2__.RAST.CDS.4248 | -
Nucleoside-Diphosphate Kinase (ATP:dCDP) | ATP + dCDP <-> ADP + dCTP | cytoplasm | 2.7.4.6 | Pseudomonas_putida_PC2__.RAST.CDS.4740 | -
dCTP deaminase | dCTP + H2O + H+ -> dUTP + Ammonium | cytoplasm | 3.5.4.13 | Pseudomonas_putida_PC2__.RAST.CDS.1733 | -
Nucleoside-Diphosphate Kinase (ATP:dUDP) | ATP + dUDP <-> ADP + dUTP | cytoplasm | 2.7.4.6 | Pseudomonas_putida_PC2__.RAST.CDS.4740 | -
Deoxyguanylate Kinase (dGMP:ATP) | ATP + dGMP <-> ADP + dGDP | cytoplasm | 2.7.4.12, 2.7.4.13, 2.7.4.8 | Pseudomonas_putida_PC2__.RAST.CDS.1340 or Pseudomonas_putida_PC2__.RAST.CDS.329 | -
Nucleoside-Diphosphate Kinase (ATP:dGDP) | ATP + dGDP <-> ADP + dGTP | cytoplasm | 2.7.4.6 | Pseudomonas_putida_PC2__.RAST.CDS.4740 | -
Deoxyuridine Phosphorylase | Deoxyuridine + phosphate <-> 2-Deoxy-D-ribose 1-phosphate + uracil | cytoplasm | 2.4.2.1, 2.4.2.2, 2.4.2.3, 2.4.2.4 | Pseudomonas_putida_PC2__.RAST.CDS.244 | -
IMP Dehydrogenase | H2O + IMP + NAD+ -> H+ + NADH + Xanthosine 5-phosphate | cytoplasm | 1.1.1.205 | Pseudomonas_putida_PC2__.RAST.CDS.1556 | -
GMP Synthase | ATP + L-glutamine + H2O + Xanthosine 5-phosphate -> AMP + L-glutamate + GMP + 2 H+ + Diphosphate | cytoplasm | 6.3.5.2 | - | -
Guanylate Kinase (GMP:ATP) | ATP + GMP <-> ADP + GDP | cytoplasm | 2.7.4.8 | Pseudomonas_putida_PC2__.RAST.CDS.1340 or Pseudomonas_putida_PC2__.RAST.CDS.329 | -
guanylate kinase (GMPdATP) | dATP + GMP <-> dADP + GDP | cytoplasm | 2.7.4.8 | Pseudomonas_putida_PC2__.RAST.CDS.329 or Pseudomonas_putida_PC2__.RAST.CDS.1340 | -
Nucleoside-Diphosphate Kinase (ATP:dADP) | ATP + dADP <-> ADP + dATP | cytoplasm | 2.7.4.6 | Pseudomonas_putida_PC2__.RAST.CDS.4740 | -
ATP:AMP Phosphotransferase Ec:2.7.4.11 | ATP + dAMP(2-) <-> ADP + dADP | cytoplasm | 2.7.4.11 | Pseudomonas_putida_PC2__.RAST.CDS.1637 | -
5-Nucleotidase (GMP) | GMP + H2O -> Guanosine + phosphate | cytoplasm | 3.1.3.5 | Pseudomonas_putida_PC2__.RAST.CDS.3521 | -
Guanosine ribohydrolase | Guanosine + H2O -> Guanine + D-ribose | cytoplasm | 3.2.2.1 | Pseudomonas_putida_PC2__.RAST.CDS.3549 | -
5-Nucleotidase (XMP) | H2O + Xanthosine 5-phosphate -> phosphate + xanthosine | cytoplasm | 3.1.3.5 | Pseudomonas_putida_PC2__.RAST.CDS.3521 | -
Xanthosine hydrolase | H2O + xanthosine -> D-ribose + Xanthine | cytoplasm | 3.2.2.8 | Pseudomonas_putida_PC2__.RAST.CDS.3549 | -
Inosine hydrolase | H2O + Inosine -> Hypoxanthine + D-ribose | cytoplasm | 3.2.2.8 | Pseudomonas_putida_PC2__.RAST.CDS.3549 | -
hypoxanthine dehydrogenase | H2O + Hypoxanthine + NAD+ -> H+ + NADH + Xanthine | cytoplasm | 1.17.1.4 | Pseudomonas_putida_PC2__.RAST.CDS.2928 or Pseudomonas_putida_PC2__.RAST.CDS.2116 or Pseudomonas_putida_PC2__.RAST.CDS.2117 or Pseudomonas_putida_PC2__.RAST.CDS.2117 | -
Nucleoside-Diphosphate Kinase (ATP:GDP) | ATP + GDP <-> ADP + GTP | cytoplasm | 2.7.4.6 | Pseudomonas_putida_PC2__.RAST.CDS.4740 | -
5-Nucleotidase (AMP) | AMP + H2O -> Adenosine + phosphate | cytoplasm | 3.1.3.5 | Pseudomonas_putida_PC2__.RAST.CDS.3521 | -
5-Nucleotidase (dGMP) | dGMP + H2O -> Deoxyguanosine + phosphate | cytoplasm | 3.1.3.5, 3.1.3.89 | Pseudomonas_putida_PC2__.RAST.CDS.3521 | -
guanosine-3,5-bis(diphosphate) 3-diphosphatase | H2O + Guanosine 3,5-bis(diphosphate) -> GDP + Diphosphate | cytoplasm | 3.1.7.2 | Pseudomonas_putida_PC2__.RAST.CDS.1845 or Pseudomonas_putida_PC2__.RAST.CDS.3561 or Pseudomonas_putida_PC2__.RAST.CDS.335 | -
Ribonucleoside-Diphosphate Reductase (ADP) | ADP + Reduced thioredoxin -> dADP + H2O + Oxidized thioredoxin | cytoplasm | 1.17.4.1 | Pseudomonas_putida_PC2__.RAST.CDS.1816 or Pseudomonas_putida_PC2__.RAST.CDS.1818 | -
Ribonucleoside-Diphosphate Reductase (GDP) | GDP + Reduced thioredoxin -> dGDP + H2O + Oxidized thioredoxin | cytoplasm | 1.17.4.1 | Pseudomonas_putida_PC2__.RAST.CDS.1816 or Pseudomonas_putida_PC2__.RAST.CDS.1818 | -
Ribonucleoside-Diphosphate Reductase (UDP) | Reduced thioredoxin + UDP -> dUDP + H2O + Oxidized thioredoxin | cytoplasm | 1.17.4.1 | Pseudomonas_putida_PC2__.RAST.CDS.1816 or Pseudomonas_putida_PC2__.RAST.CDS.1818 | -
Sulfate Adenylyltransferase | ATP + H+ + sulfate -> 5-adenylyl sulfate(2-) + Diphosphate | cytoplasm | 2.7.7.4 | Pseudomonas_putida_PC2__.RAST.CDS.4670 or Pseudomonas_putida_PC2__.RAST.CDS.4669 | -
Adenylyl-Sulfate Kinase | 5-adenylyl sulfate(2-) + ATP -> ADP + H+ + Phosphoadenosine phosphosulfate | cytoplasm | 2.7.1.25 | Pseudomonas_putida_PC2__.RAST.CDS.4669 | -
Thymidylate Synthase | dUMP + 5,10-Methylenetetrahydrofolate -> 7,8-Dihydrofolate + dTMP | cytoplasm | 2.1.1.45 | Pseudomonas_putida_PC2__.RAST.CDS.226 | -
DTMP Kinase | ATP + dTMP -> ADP + dTDP | cytoplasm | 2.7.4.12, 2.7.4.13, 2.7.4.9 | Pseudomonas_putida_PC2__.RAST.CDS.2048 | -
Nucleoside-Diphosphate Kinase (ATP:dTDP) | ATP + dTDP <-> ADP + dTTP | cytoplasm | 2.7.4.6 | Pseudomonas_putida_PC2__.RAST.CDS.4740 | -
UMP Kinase | ATP + UMP <-> ADP + UDP | cytoplasm | 2.7.4.14, 2.7.4.22, 2.7.4.4 | - | -
ITPcytidine 5-phosphotransferase | Cytidine + ITP(3-) -> CMP + H+ + IDP(3-) | cytoplasm | 2.7.4.14 | Pseudomonas_putida_PC2__.RAST.CDS.4248 | -
Nucleoside-Diphosphate Kinase (ATP:IDP) | ATP + IDP(3-) <-> ADP + ITP(3-) | cytoplasm | 2.7.4.6 | Pseudomonas_putida_PC2__.RAST.CDS.4740 | -
Deoxyadenosine Deaminase | 2-deoxyadenosine + H2O + H+ -> Deoxyinosine + Ammonium | cytoplasm | 3.5.4.4 | Pseudomonas_putida_PC2__.RAST.CDS.4958 | -
Deoxyadenosine Kinase | ATP + 2-deoxyadenosine -> ADP + dAMP(2-) + H+ | cytoplasm | 2.7.1.145, 2.7.1.74, 2.7.1.76 | - | -
5-Nucleotidase (dAMP) | dAMP(2-) + H2O -> 2-deoxyadenosine + phosphate | cytoplasm | 3.1.3.5, 3.1.3.89 | Pseudomonas_putida_PC2__.RAST.CDS.3521 | -